Spermine biosynthesis

Organism: Citrus sinensis
Source: Plant Reactome R-CSI-1119317; GO: spermine biosynthetic process (GO:0006597)

Inferred computationally, by protein orthology, from the curated rice pathway; names of forms and residue numbers follow that pathway's proteins.

Parent pathway: Amine and polyamine biosynthesis

Steps in order:

1. Adenosylmethionine decarboxylase
AdoMet → CO2 + dc-AdoMet
Location: cytosol
Enzyme or catalyst: Homologues of adenosinemethionine decarboxylase (LOC_Os04g42090), adenosylmethionine decarboxylase activity (EC 4.1.1.50)
Where:
  AdoMet = S-adenosyl-L-methionine zwitterion
  dc-AdoMet = S-adenosylmethioninaminium
  Homologues of adenosinemethionine decarboxylase (LOC_Os04g42090) = any of orange1.1g039582m, orange1.1g035670m, orange1.1g019411m
Leads to: step 2
Leads on, in another pathway, to: Spermidine synthase (in Spermidine biosynthesis)

2. Spermine synthase
dc-AdoMet + SPM → 5'-methylthioadenosine + SPN
Location: cytosol
Enzyme or catalyst: Homologues of spermidine synthase (LOC_OS06G33710.1), spermine synthase activity (EC 2.5.1.22)
Where:
  SPM = spermidine(3+)
  5'-methylthioadenosine = 5'-S-methyl-5'-thioadenosine
  SPN = spermine(4+)
  Homologues of spermidine synthase (LOC_OS06G33710.1) = any of orange1.1g037807m, orange1.1g020933m, orange1.1g019187m

Members (6): orange1.1g019187m, orange1.1g019411m, orange1.1g020933m, orange1.1g035670m, orange1.1g037807m, orange1.1g039582m